Organism: Zea mays
Source: MapMan bin assignment (PLAZA 5.0)

Genes assigned to this bin (1):
- LOC103654835 (protein DNA-DAMAGE INDUCIBLE 1)

MapMan bin: Protein homeostasis > ubiquitin-proteasome system > membrane-associated protein degradation > ER-associated protein degradation (ERAD) > delivery to proteasome > ubiquitin shuttling factor (DDI1)
Identifier: 19.2.4.2.4.2
Parent bin: Protein homeostasis > ubiquitin-proteasome system > membrane-associated protein degradation > ER-associated protein degradation (ERAD) > delivery to proteasome
